Organism: Thermoanaerobacter kivui. Proteins placed by automatic annotation (unreviewed entries).

Sub-pathway: FMN from riboflavin (ATP route)
Step 1 of 1: riboflavin kinase (EC 2.7.1.26); FAD synthase (EC 2.7.7.2). Genes: ribF (TKV_c13060, A0A097ARP7)
  riboflavin + ATP = FMN + ADP + H(+) [RHEA:14357]
  FMN + ATP + H(+) = FAD + diphosphate [RHEA:17237]

Pathway: FMN biosynthesis (cofactor biosynthesis) in Thermoanaerobacter kivui.
